N-acetylmuramate degradation in Planobispora longispora

Class: Amino-sugar metabolism. Proteins placed by automatic annotation (unreviewed entries).

Member: N-acetylmuramic acid 6-phosphate etherase (EC 4.2.1.126). Genes: murQ (Plo01_66870, A0A8J3RSF5)
  N-acetyl-D-muramate 6-phosphate + H2O = N-acetyl-D-glucosamine 6-phosphate + (R)-lactate [RHEA:26410]
